Glutathione biosynthesis in Endocarpon pusillum Z07020

Class: Sulfur metabolism. Proteins placed by automatic annotation (unreviewed entries).

Sub-pathway: glutathione from L-cysteine and L-glutamate
Step 1 of 2: glutamate--cysteine ligase (EC 6.3.2.2). Genes: EPUS_00827 (U1GAZ1)
  L-cysteine + L-glutamate + ATP = gamma-L-glutamyl-L-cysteine + ADP + phosphate + H(+) [RHEA:13285]
Step 2 of 2: glutathione synthase (EC 6.3.2.3). Genes: EPUS_00273 (U1GEE1)
  gamma-L-glutamyl-L-cysteine + glycine + ATP = glutathione + ADP + phosphate + H(+) [RHEA:13557]

Not placed at a step:
Other members. Genes: EPUS_08314 (U1HXE6)
